Cox19
Organism: Rattus norvegicus (translated from human by orthology)
Evidence: text mining, prediction, high-throughput screens or automatic expansion of pathway diagrams; not curated as such by hand
Identifier: A0A8I6GHK2

Text-mined or predicted regulation:
1. Transcription factors without a cited paper, each regulates transcription of Cox19: A0A8I5ZMQ8, A6KC47, Esr1, Ets1, Fos, Hnf4a, Mitf, Spi1, Tfap2c [PAZAR, DoRothEA confidence D]; A6JIQ4 [ENCODE-proximal]; Egr1 [ENCODE-proximal, PAZAR, DoRothEA confidence D]; Mbd1 [ReMap, DoRothEA confidence D]